GMP biosynthesis in Aotus nancymaae

Class: Purine metabolism. Proteins placed by automatic annotation (unreviewed entries).

Sub-pathway: GMP from XMP (L-Gln route)
Step 1 of 1: GMP synthase (glutamine-hydrolyzing) (EC 6.3.5.2). Genes: GMPS (A0A2K5EXS2)
  XMP + L-glutamine + ATP + H2O = GMP + L-glutamate + AMP + diphosphate + 2 H(+) [RHEA:11680]

Not placed at a step:
Other members. Genes: GMPS (A0A2K5EXU0)
